One subsystem of EMBL GEMs Pseudomonas pelagia CL AP6, a genome-scale metabolic model of Pseudomonas pelagia CL AP6: 10 reactions and 13 genes.
The model file names no subsystems; reactions are grouped by the subsystem or pathway that their identifiers have in BiGG, VMH, KEGG or MetaCyc, so a group may be only a fragment of its pathway.

reaction | equation | compartment | EC | gene rule | PMID
Acetate kinase | Acetate + ATP <=> Acetyl phosphate + ADP | cytosol | 2.7.2.15 | WP_022961806.1 or WP_022963384.1 | -
Phosphotransacetylase | Acetyl-CoA + Phosphate <=> Acetyl phosphate + Coenzyme A | cytosol | 2.3.1.8 | WP_022961805.1 or WP_022963383.1 | -
Acetyl-CoA synthetase | Acetate + ATP + Coenzyme A => Acetyl-CoA + AMP + Diphosphate | cytosol | 6.2.1.1 | WP_022960781.1 or WP_022964516.1 | -
Acetaldehyde dehydrogenase (acetylating) | Acetaldehyde + Coenzyme A + Nicotinamide adenine dinucleotide <=> Acetyl-CoA + H+ + Nicotinamide adenine dinucleotide - reduced | cytosol | 1.2.1.10 | WP_022964433.1 | -
Aldose reductase (acetol) | Acetol + H+ + Nicotinamide adenine dinucleotide phosphate - reduced => (S)-Propane-1,2-diol + Nicotinamide adenine dinucleotide phosphate | cytosol | - | - | -
(S)-Malate:(acceptor) oxidoreductase | Flavin adenine dinucleotide oxidized + L-Malate => Flavin adenine dinucleotide reduced + Oxaloacetate | cytosol | 1.1.5.4 | WP_022963450.1 | -
Oxaloacetate decarboxylase | H+ + Oxaloacetate => CO2 + Pyruvate | cytosol | 4.1.1.3 | WP_028614452.1 | -
D-Lactaldehyde NAD+ oxidoreductase (glutathione-formylating) | Reduced glutathione + D-Lactaldehyde + Nicotinamide adenine dinucleotide <=> H+ + (R)-S-Lactoylglutathione + Nicotinamide adenine dinucleotide - reduced | cytosol | - | WP_022962816.1 | -
Alcohol dehydrogenase  reverse rxn  acetaldehyde   ethanol | Acetaldehyde + H+ + Nicotinamide adenine dinucleotide - reduced => Ethanol + Nicotinamide adenine dinucleotide | cytosol | 1.1.1.71 | WP_022962644.1 or WP_022962693.1 | -
Alcohol dehydrogenase (ethanol) | Ethanol + Nicotinamide adenine dinucleotide <=> Acetaldehyde + H+ + Nicotinamide adenine dinucleotide - reduced | cytosol | 1.1.1.71 | WP_022962644.1 or WP_022962693.1 or WP_022962774.1 or WP_022962816.1 | -

Genes: WP_022964433.1, WP_022961806.1, WP_022963384.1, WP_022960781.1, WP_022964516.1, WP_022962644.1, WP_022962693.1, WP_022962774.1, WP_022962816.1, WP_022963450.1, WP_028614452.1, WP_022961805.1, WP_022963383.1

Subsystem: Pyruvate metabolism